Organism: Sus scrofa

Inferred computationally, by protein orthology, from the curated human pathway; names of forms and residue numbers follow that pathway's proteins.

Steps in order:

1. TRIF:activated TLR3/TLR4 complex recruits RIP1
Reaction: 2 RIPK1 [cytosol] + TICAM1:TRAM:TLR4:LY96:LPS:CD14 [endosome membrane] → RIP1:TICAM1:TRAM:TLR4:LY96:LPS:CD14 [endosome membrane]
Inhibited by: RIPK3 [cytosol] | SARM:TICAM1:TRAM:TLR4:LY96:LPS:CD14 [endosome membrane]
Where:
  TICAM1:TRAM:TLR4:LY96:LPS:CD14 = complex of TRAM:TLR4:LY96:LPS:CD14, 2 TICAM1
  TRAM:TLR4:LY96:LPS:CD14 = complex of TLR4:LY96:LPS:CD14, 2 phospho-TICAM2
  TLR4:LY96:LPS:CD14 = complex of 2 GPIN-CD14(20-345), 2 LPS, 2 TLR4:LY96
  GPIN-CD14(20-345): with N-asparaginyl-glycosylphosphatidylinositolethanolamine at 345
  LPS = lipopolysaccharide
  TLR4:LY96 = complex of TLR4, LY96
  phospho-TICAM2: with N-myristoylglycine at 2, O-phospho-L-serine at 16
  RIP1:TICAM1:TRAM:TLR4:LY96:LPS:CD14 = complex of 2 RIPK1, TICAM1:TRAM:TLR4:LY96:LPS:CD14
  SARM:TICAM1:TRAM:TLR4:LY96:LPS:CD14 = complex of Ghost homologue of SARM-1, TICAM1:TRAM:TLR4:LY96:LPS:CD14
References, PMID: 15064760, 21931591, 16115877, 16246838, 15814722
Follows, from another pathway: TRAM:TLR4:LY96:LPS:CD14 recruits TRIF (TICAM1)
Leads to: step 2
Leads on, in another pathway, to: TLR4-induced ripoptosome assembly

2. K63-linked ubiquitination of RIP1 bound to the activated TLR complex
Reaction: 2 K63polyUb [cytosol] + RIP1:TICAM1:TRAM:TLR4:LY96:LPS:CD14 [endosome membrane] → K63pUb-RIP1:TICAM1:TRAM:TLR4:LY96:LPS:CD14 [endosome membrane]
Catalysed by: RIP1 ubiqutin ligases [cytosol], ubiquitin-protein transferase activity (EC 6.3.2.19)
Where:
  K63pUb-RIP1:TICAM1:TRAM:TLR4:LY96:LPS:CD14 = complex of 2 K63polyUb-RIPK1, TICAM1:TRAM:TLR4:LY96:LPS:CD14
  K63polyUb-RIPK1: with ubiquitinylated lysine at 377
  RIP1 ubiqutin ligases = any of c-IAP1:UBE2D, c-IAP2:UBE2D, TRAF6 E3/E2 ubiquitin ligase complex
  c-IAP1:UBE2D = complex of UBE2D1,2,3:Ubiquitin, BIRC2
  UBE2D1,2,3:Ubiquitin = complex of UBE2D1,2,3, ubiquitin
  UBE2D1,2,3 = any of UBE2D1, UBE2D2, UBE2D3
  ubiquitin = any of RPS27A(1-76), UBA52(1-76), UBC(1-76)
  c-IAP2:UBE2D = complex of UBE2D1,2,3:Ubiquitin, BIRC3 (PIAP)
  TRAF6 E3/E2 ubiquitin ligase complex = complex of TRAF6, UBE2N:UBE2V1
  UBE2N:UBE2V1 = complex of UBE2N, UBE2V1
References, PMID: 16603398, 21931591, 16115877, 11479302, 15258597, 16547522
Leads to: step 3

3. IKBKG subunit of IKK complex binds polyubiquinated RIP1
Reaction: K63pUb-RIP1:TICAM1:TRAM:TLR4:LY96:LPS:CD14 [endosome membrane] + CHUK:IKBKB:IKBKG [cytosol] → CHUK:IKBKB:IKBKG:K63pUb-RIP1:TICAM1:TRAM:TLR4:LY96:LPS:CD14 [endosome membrane]
Where:
  CHUK:IKBKB:IKBKG = complex of IKBKB, IKBKG, CHUK
  CHUK:IKBKB:IKBKG:K63pUb-RIP1:TICAM1:TRAM:TLR4:LY96:LPS:CD14 = complex of K63pUb-RIP1:TICAM1:TRAM:TLR4:LY96:LPS:CD14, CHUK:IKBKB:IKBKG
References, PMID: 16603398, 19185524, 19303852, 16547522

Genes (21): A0A5G2QZC6, BIRC2, CD14, CHUK, IKBKB, IKBKG, LY96, PIAP, RIPK1, RIPK3, RPS27A, TICAM1, TICAM2, TLR4, TRAF6, UBA52, UBC, UBE2D1, UBE2D2, UBE2D3, UBE2V1

Name of the pathway: IKK complex recruitment mediated by RIP1
Reactome R-SSC-937041

Parent pathway: TRIF (TICAM1)-mediated TLR4 signaling

References, PMID: 16603398, 16115877, 14530355